Photosynthesis > photophosphorylation > photosystem II > repair and reassembly cycle > repair factor (PPL1)
Punica granatum, MapMan bin assignment (PLAZA 5.0)

Identifier: 1.1.1.4.4
Parent bin: Photosynthesis > photophosphorylation > photosystem II > repair and reassembly cycle

Genes assigned to this bin (1):
- PGR142G2901
